One subsystem of AGORA2 Coprococcus comes ATCC 27758, a genome-scale metabolic model of Coprococcus comes ATCC 27758, version 2.01: 6 reactions and 9 genes.

1. Glyoxylate Oxidase
   glyoxylate + H2O + NAD+ => 2 H+ + NADH + oxalate(2-)  (cytosol)
   Genes: 470146.3.peg.3018

2. lacaldehyde reductase (S-propane-1,2-diol forming), EC 1.1.1.77
   H+ + (S)-lactaldehyde + NADH <=> (S)-propane-1,2-diol + NAD+  (cytosol)
   Genes: 470146.3.peg.2724

3. Phosphoglycolate Phosphatase, EC 3.1.3.18
   2-phosphonatoglycolate(3-) + H2O => glycolate + phosphate  (cytosol)
   Genes: 470146.3.peg.1534

4. L(+)-tartrate dehydratase, EC 4.2.1.32
   L-tartrate => H2O + Oxaloacetate  (cytosol)
   Genes: (470146.3.peg.1329 and 470146.3.peg.1331) or (470146.3.peg.1798 and 470146.3.peg.1799)

5. tartronate semialdehyde reductase irreversible
   2-Hydroxy-3-oxopropanoate + H+ + NADH => D-glycerate + NAD+  (cytosol)
   Genes: 470146.3.peg.1436 and 470146.3.peg.1437

6. tartronate semialdehyde reductase, NADP, EC 1.1.1.60
   2-Hydroxy-3-oxopropanoate + H+ + NADPH <=> D-glycerate + NADP+  (cytosol)
   Genes: 470146.3.peg.1436 and 470146.3.peg.1437

Genes: 470146.3.peg.3018, 470146.3.peg.2724, 470146.3.peg.1534, 470146.3.peg.1329, 470146.3.peg.1331, 470146.3.peg.1798, 470146.3.peg.1799, 470146.3.peg.1436, 470146.3.peg.1437

Subsystem: Glyoxylate and dicarboxylate metabolism